UMP biosynthesis via salvage pathway in Chromatocurvus halotolerans

Class: Pyrimidine metabolism. Proteins placed by automatic annotation (unreviewed entries).

Sub-pathway: UMP from uridine
Step 1 of 1: uridine/cytidine kinase (EC 2.7.1.48). Genes: EV688_101241 (A0A4R2KWR7)
  uridine + ATP = UMP + ADP + H(+) [RHEA:16825]
  cytidine + ATP = CMP + ADP + H(+) [RHEA:24674]
